# Valine, leucine and isoleucine biosynthesis - Aliiphycobium algicola
KEGG pathway aalc00290
Organism: Aliiphycobium algicola (Prokaryotes > Bacteria > Alphaproteobacteria > Aliiphycobium)
Derived from the reference map by orthology, which does not show that the pathway is active here.
Only part of this genome's gene assignments is listed here.
Class: Metabolism > Amino acid metabolism

Reactions:
Pyruvate => (S)-2-Acetolactate. (S)-2-Acetolactate + CO2 <=> 2 Pyruvate (R00226, EC 2.2.1.6). Catalysed by acetolactate synthase I/III small subunit: ilvN (U5922_004570).
2-Oxobutanoate => (S)-2-Aceto-2-hydroxybutanoate. Pyruvate + 2-Oxobutanoate <=> (S)-2-Aceto-2-hydroxybutanoate + CO2 (R08648, EC 2.2.1.6). Catalysed by acetolactate synthase I/III small subunit: ilvN.
D-erythro-3-Methylmalate => 2-Oxobutanoate. 2-Oxobutanoate + CO2 + NADH + H+ <=> D-erythro-3-Methylmalate + NAD+ (R00994, EC 1.1.1.85). Catalysed by 3-isopropylmalate dehydrogenase: leuB (U5922_011310).
(2R,3S)-3-Isopropylmalate <=> (2S)-2-Isopropyl-3-oxosuccinate. (2R,3S)-3-Isopropylmalate + NAD+ <=> (2S)-2-Isopropyl-3-oxosuccinate + NADH + H+ (R04426, EC 1.1.1.85). Catalysed by 3-isopropylmalate dehydrogenase: leuB.

Modules complete in this genome:
Isoleucine biosynthesis, threonine => 2-oxobutanoate => isoleucine (M00570)
